Organism: Lolium perenne
Source: MapMan bin assignment (PLAZA 5.0)

Regulatory (17):
V3.Lp_chr1_0G17602, V3.Lp_chr2_0G15364, V3.Lp_chr2_0G17256, V3.Lp_chr2_0G22186, V3.Lp_chr3_0G6350, V3.Lp_chr3_0G7162, V3.Lp_chr4_0G10234, V3.Lp_chr4_0G27490, V3.Lp_chr4_0G27492, V3.Lp_chr5_0G16450, V3.Lp_chr5_0G7584, V3.Lp_chr6_0G11176, V3.Lp_chr6_0G3978, V3.Lp_chr6_0G7536, V3.Lp_chr7_0.1G1118, V3.Lp_chr7_0.1G3260, V3.Lp_chr7_0.1G9500

MapMan bin: Multi-process regulation > PEB protein-dependent signalling
Identifier: 27.8
Parent bin: Multi-process regulation
Child terms with annotated genes: Multi-process regulation > PEB protein-dependent signalling > regulatory protein (PEBP) (17)
